Ubiquinone biosynthesis in Muricoccus pecuniae

Class: Cofactor biosynthesis. Proteins placed by automatic annotation (unreviewed entries).

Member: 4-hydroxybenzoate polyprenyltransferase (EC 2.5.1.39). Genes: ubiA (FHS87_002636, A0A840YKA1)
  all-trans-octaprenyl diphosphate + 4-hydroxybenzoate = 4-hydroxy-3-(all-trans-octaprenyl)benzoate + diphosphate [RHEA:27782]
Member: 2-methoxy-6-polyprenyl-1,4-benzoquinol methylase (EC 2.1.1.201); demethylmenaquinone methyltransferase (EC 2.1.1.163). Genes: ubiE (FHS87_000425, A0A840XYS1)
  a 2-methoxy-6-(all-trans-polyprenyl)benzene-1,4-diol + S-adenosyl-L-methionine = a 5-methoxy-2-methyl-3-(all-trans-polyprenyl)benzene-1,4-diol + S-adenosyl-L-homocysteine + H(+) [RHEA:28286]
  a 2-demethylmenaquinol + S-adenosyl-L-methionine = a menaquinol + S-adenosyl-L-homocysteine + H(+) [RHEA:42640]
Member: 3-demethylubiquinol 3-O-methyltransferase (EC 2.1.1.64); 2-polyprenyl-6-hydroxyphenol methylase (EC 2.1.1.222). Genes: ubiG (FHS87_001995, A0A840XZR2)
  a 3-demethylubiquinol + S-adenosyl-L-methionine = a ubiquinol + S-adenosyl-L-homocysteine + H(+) [RHEA:44380]
  a 3-(all-trans-polyprenyl)benzene-1,2-diol + S-adenosyl-L-methionine = a 2-methoxy-6-(all-trans-polyprenyl)phenol + S-adenosyl-L-homocysteine + H(+) [RHEA:31411]
Member: 3-demethoxyubiquinol 3-hydroxylase (EC 1.14.99.60). Genes: coq7 (FHS87_001130, A0A840YGW2)
  a 5-methoxy-2-methyl-3-(all-trans-polyprenyl)benzene-1,4-diol + AH2 + O2 = a 3-demethylubiquinol + A + H2O [RHEA:50908]
Other members. Genes: FHS87_003025 (A0A840YJP5)
